A KEGG organism pathway
Organism: Vagococcus carniphilus (Prokaryotes > Bacteria > Bacilli > Vagococcus)
Genes are placed on KEGG's reference pathway by orthology. The organism may not use every step.

Reactions:
* UDP-N-acetyl-alpha-D-glucosamine => UDP-2-acetamido-4-dehydro-2,6-dideoxyglucose. UDP-N-acetyl-alpha-D-glucosamine <=> UDP-2-acetamido-4-dehydro-2,6-dideoxyglucose + H2O (R10266, EC 4.2.1.135). Catalysed by UDP-N-acetylglucosamine 4,6-dehydratase: H9L18_03860.
* UDP-N-acetyl-2-amino-2-deoxy-D-glucuronate => UDP-2-acetamido-2-deoxy-alpha-D-ribo-hex-3-uluronate. UDP-N-acetyl-2-amino-2-deoxy-D-glucuronate + NAD+ <=> UDP-2-acetamido-2-deoxy-alpha-D-ribo-hex-3-uluronate + NADH + H+ (R10140, EC 1.1.1.335). Catalysed by UDP-N-acetyl-2-amino-2-deoxyglucuronate dehydrogenase: H9L18_01905.
* UDP-N-acetyl-alpha-D-glucosamine <=> UDP-N-acetyl-D-mannosamine (R00420, EC 5.1.3.14). Catalysed by UDP-N-acetylglucosamine 2-epimerase (non-hydrolysing): wecB (H9L18_03840).
* D-Glucose 1-phosphate <=> UDP-glucose. UTP + D-Glucose 1-phosphate <=> Diphosphate + UDP-glucose (R00289, EC 2.7.7.9). Catalysed by UTP--glucose-1-phosphate uridylyltransferase: galU (H9L18_03910), galU (H9L18_05540).
* N-Acetyl-alpha-D-glucosamine 1-phosphate => UDP-N-acetyl-alpha-D-glucosamine. UTP + N-Acetyl-alpha-D-glucosamine 1-phosphate <=> Diphosphate + UDP-N-acetyl-alpha-D-glucosamine (R00416, EC 2.7.7.23). Catalysed by bifunctional UDP-N-acetylglucosamine pyrophosphorylase / glucosamine-1-phosphate N-acetyltransferase: glmU (H9L18_14325).

Compounds on the reference map, across all species:
UDP-glucose; UDP-N-acetyl-alpha-D-glucosamine; GDP-mannose; D-Glucose 1-phosphate; CMP-N-acetylneuraminate; UDP-glucuronate; D-Ribulose 5-phosphate; UDP-N-acetyl-D-galactosamine; N-Acetylneuraminate; D-Mannose 6-phosphate; GDP-L-fucose; CDP-glucose; D-Mannose 1-phosphate; N-Acetyl-D-mannosamine; dTDP-4-dehydro-beta-L-rhamnose; dTDP-glucose; Ferricytochrome b5; Ferrocytochrome b5; D-Arabinose 5-phosphate; UDP-N-acetyl-D-mannosamine; 3-Deoxy-D-manno-octulosonate; CDP-4-dehydro-6-deoxy-D-glucose; GDP-4-dehydro-6-deoxy-D-mannose; CDP-abequose; UDP-L-rhamnose; UDP-L-iduronate; GDP-6-deoxy-D-talose; GDP-6-deoxy-D-mannose; dTDP-6-deoxy-beta-L-talose; dTDP-L-rhamnose; N-Glycoloyl-neuraminate; CDP-3,6-dideoxy-D-glucose; CDP-3,6-dideoxy-D-mannose; CMP-N-glycoloylneuraminate; UDP-4-dehydro-6-deoxy-D-glucose; CMP-3-deoxy-D-manno-octulosonate; N-Acetyl-D-mannosamine 6-phosphate; dTDP-4-amino-4,6-dideoxy-D-glucose; CDP-4-dehydro-3,6-dideoxy-D-glucose; dTDP-4-amino-4,6-dideoxy-D-galactose; 3-Deoxy-D-manno-octulosonate 8-phosphate; N-Acetyl-alpha-D-glucosamine 1-phosphate; UDP-N-acetyl-2-amino-2-deoxy-D-glucuronate; UDP-2-acetamido-4-dehydro-2,6-dideoxyglucose; UDP-2-acetamido-4-amino-2,4,6-trideoxy-alpha-D-glucose; Sedoheptulose 7-phosphate; dTDP-4-acetamido-4,6-dideoxy-D-glucose; UDP-N-acetyl-D-mannosaminouronate; N-Acetylneuraminate 9-phosphate; ADP-D-glycero-beta-D-manno-heptose; ADP-L-glycero-beta-D-manno-heptose; dTDP-D-fucose; D-glycero-beta-D-manno-Heptose 7-phosphate; D-glycero-beta-D-manno-Heptose 1-phosphate; D-glycero-beta-D-manno-Heptose 1,7-bisphosphate; dTDP-4-oxo-6-deoxy-D-glucose; dTDP-3-oxo-6-deoxy-D-glucose; dTDP-3-amino-3,6-dideoxy-D-glucose; UDP-N-acetyl-D-galactosaminuronic acid; UDP-L-Ara4N; UDP-L-Ara4FN; UDP-L-Ara4O; Undecaprenyl phosphate alpha-L-Ara4FN; Undecaprenyl phosphate alpha-L-Ara4N; CDP-4-dehydro-3,6-dideoxy-D-glucose epimer; CDP-ascarylose; UDP-4-keto-rhamnose; UDP-2,3-diacetamido-2,3-dideoxy-alpha-D-glucuronate; UDP-2,3-diacetamido-2,3-dideoxy-alpha-D-mannuronate; UDP-2-acetamido-2,6-dideoxy-beta-L-arabino-hexos-4-ulose; D-glycero-alpha-D-manno-Heptose 7-phosphate; D-glycero-alpha-D-manno-Heptose 1,7-bisphosphate; D-glycero-alpha-D-manno-Heptose 1-phosphate; GDP-D-glycero-alpha-D-manno-heptose; dTDP-3-amino-3,6-dideoxy-alpha-D-galactopyranose; dTDP-3-dehydro-6-deoxy-alpha-D-galactopyranose; UDP-4-amino-4,6-dideoxy-N-acetyl-beta-L-altrosamine; UDP-2,4-bis(acetamido)-2,4,6-trideoxy-beta-L-altropyranose; 2,4-Bis(acetamido)-2,4,6-trideoxy-beta-L-altropyranose; Pseudaminic acid; CMP-pseudaminic acid; dTDP-3-acetamido-3,6-dideoxy-alpha-D-galactopyranose; UDP-N,N'-diacetylbacillosamine; UDP-2-acetamido-3-amino-2,3-dideoxy-alpha-D-glucuronate; UDP-2-acetamido-2-deoxy-alpha-D-ribo-hex-3-uluronate; dTDP-4-acetamido-4,6-dideoxy-alpha-D-galactose; N,N'-Diacetyllegionaminate; CMP-N,N'-diacetyllegionaminate; 2,4-Diacetamido-2,4,6-trideoxy-D-mannopyranose; GDP-4-dehydro-3,6-dideoxy-alpha-D-mannose; GDP-beta-L-colitose; GDP-4-amino-4,6-dideoxy-alpha-D-mannose; GDP-4-acetamido-4,6-dideoxy-alpha-D-mannose; dTDP-alpha-D-fucofuranose; UDP-2-acetamido-2,6-dideoxy-beta-L-talose; UDP-2-acetamido-2,6-dideoxy-beta-L-lyxo-4-hexulose; UDP-N-acetyl-beta-L-fucosamine; 3-Deoxy-D-glycero-D-galacto-non-2-ulopyranosonate; 3-Deoxy-D-glycero-D-galacto-non-2-ulopyranosonate 9-phosphate; CMP-3-deoxy-D-glycero-D-galacto-non-2-ulopyranosonate; UDP-2-acetamido-2-deoxy-alpha-D-galacturonamide; UDP-2,3-dideoxy-2-acetamido-3-acetamidino-alpha-D-mannuronic acid; UDP-2-acetamido-4-(D-alanylamino)-2,4,6-trideoxy-alpha-D-glucopyranose; UDP-2-acetamido-4-(D-alanylamino)-2,4,6-trideoxy-alpha-D-mannopyranose; 2-Acetamido-4-(D-alanylamino)-2,4,6-trideoxy-D-mannopyranose; 5-N-Acetyl-7-N-(D-alanyl)-legionaminic acid; CMP-5-N-acetyl-7-N-(D-alanyl)-legionaminic acid; UDP-2,4-diacetamido-2,4,6-trideoxy-beta-L-idose; UDP-2,4-diacetamido-2,4,6-trideoxy-beta-L-gulose; 2,4-Diacetamido-2,4,6-trideoxy-beta-L-gulose; 5,7-Diacetamido-3,5,7,9-tetradeoxy-L-glycero-D-galacto-non-2-ulosonic acid; CMP-5,7-diacetamido-3,5,7,9-tetradeoxy-L-glycero-D-galacto-non-2-ulosonic acid; dTDP-3-acetamido-3,6-dideoxy-alpha-D-glucose; UDP-2-acetamido-2,6-dideoxy-alpha-D-galactose; UDP-2-acetamido-2,6-dideoxy-alpha-D-glucose; UDP-2,6-dideoxy-2-acetamidino-beta-L-galactose; UDP-4-amino-4,6-dideoxy-N-acetyl-beta-L-idosamine; GDP-N-formyl-alpha-D-perosamine; UDP-2-acetamido-4-amino-2,4,6-trideoxy-D-galactose; UDP-2-acetamido-2-deoxy-L-altruronic acid; UDP-N-acetyl-alpha-D-xylosamine; UDP-yelosamine

This pathway is O-Antigen nucleotide sugar biosynthesis - Vagococcus carniphilus.
KEGG pathway vcp00541
Class: Metabolism > Glycan biosynthesis and metabolism

Related pathways:
* Pentose phosphate pathway; Fructose and mannose metabolism; Amino sugar and nucleotide sugar metabolism
